Organism: Actinidia chinensis
Source: MapMan bin assignment (PLAZA 5.0)

Genes assigned to this bin (1):
- Actinidia12100

MapMan bin: Cell cycle organisation > organellar DNA replication > RNA primer removal > mitochondrial RNA exonuclease
Identifier: 13.5.6.2
Parent bin: Cell cycle organisation > organellar DNA replication > RNA primer removal
